A KEGG organism pathway
Organism: Flammeovirgaceae bacterium (Prokaryotes > Bacteria > Bacteroidota > unclassified Flammeovirgaceae)
The steps and any description are KEGG's general ones. This genome's genes are matched to them by orthology.

## Reaction sequence 1 (genes listed for only part of it)
1) L-Leucine <=> 4-Methyl-2-oxopentanoate. L-Leucine + 2-Oxoglutarate <=> 4-Methyl-2-oxopentanoate + L-Glutamate (R01090, EC 2.6.1.42). Catalysed by branched-chain amino acid aminotransferase: D770_11235, D770_14870, D770_18070, D770_26285.
2) 4-Methyl-2-oxopentanoate + Enzyme N6-(lipoyl)lysine => [Dihydrolipoyllysine-residue (2-methylpropanoyl)transferase] S-(3-methylbutanoyl)dihydrolipoyllysine. 4-Methyl-2-oxopentanoate + Thiamin diphosphate <=> 3-Methyl-1-hydroxybutyl-ThPP + CO2 (R07601, EC 1.2.4.4). Catalysed by 2-oxoisovalerate dehydrogenase E1 component: D770_08525, D770_18555. Then: 3-Methyl-1-hydroxybutyl-ThPP + Enzyme N6-(lipoyl)lysine <=> [Dihydrolipoyllysine-residue (2-methylpropanoyl)transferase] S-(3-methylbutanoyl)dihydrolipoyllysine + Thiamin diphosphate (R07602, EC 1.2.4.4). Catalysed by 2-oxoisovalerate dehydrogenase E1 component: D770_08525, D770_18555.
3) [Dihydrolipoyllysine-residue (2-methylpropanoyl)transferase] S-(3-methylbutanoyl)dihydrolipoyllysine => 3-Methylbutanoyl-CoA + Enzyme N6-(dihydrolipoyl)lysine. Reaction R04097. No gene is listed for this step.
4) Enzyme N6-(dihydrolipoyl)lysine => Enzyme N6-(lipoyl)lysine. Enzyme N6-(dihydrolipoyl)lysine + NAD+ <=> Enzyme N6-(lipoyl)lysine + NADH + H+ (R07618, EC 1.8.1.4). Catalysed by dihydrolipoyl dehydrogenase: D770_09845, D770_11135.
5) From the product of step 3: 3-Methylbutanoyl-CoA => 3-Methylcrotonyl-CoA. Reaction R04095. No gene is listed for this step.
6) 3-Methylcrotonyl-CoA => 3-Methylglutaconyl-CoA. ATP + 3-Methylcrotonyl-CoA + HCO3- <=> ADP + Orthophosphate + 3-Methylglutaconyl-CoA (R04138, EC 6.4.1.4). Catalysed by 3-methylcrotonyl-CoA carboxylase beta subunit: D770_18265.
7) 3-Methylglutaconyl-CoA <=> (S)-3-Hydroxy-3-methylglutaryl-CoA. (S)-3-Hydroxy-3-methylglutaryl-CoA <=> 3-Methylglutaconyl-CoA + H2O (R02085, EC 4.2.1.18). Catalysed by methylglutaconyl-CoA hydratase: D770_07235.
8) (S)-3-Hydroxy-3-methylglutaryl-CoA => Acetoacetate. (S)-3-Hydroxy-3-methylglutaryl-CoA <=> Acetyl-CoA + Acetoacetate (R01360, EC 4.1.3.4). Catalysed by hydroxymethylglutaryl-CoA lyase: D770_26635.

## Reaction sequence 2
1) Propanoyl-CoA => (S)-Methylmalonyl-CoA. ATP + Propanoyl-CoA + HCO3- <=> ADP + Orthophosphate + (S)-Methylmalonyl-CoA (R01859, EC 6.4.1.3). Catalysed by propionyl-CoA carboxylase beta subunit: D770_12760.
2) (S)-Methylmalonyl-CoA <=> (R)-Methylmalonyl-CoA. (R)-Methylmalonyl-CoA <=> (S)-Methylmalonyl-CoA (R02765, EC 5.1.99.1). Catalysed by methylmalonyl-CoA/ethylmalonyl-CoA epimerase: D770_19720.
3) (R)-Methylmalonyl-CoA <=> Succinyl-CoA (R00833, EC 5.4.99.2). Catalysed by methylmalonyl-CoA mutase: D770_19330, D770_19335.

## Further reactions
* L-Leucine <=> 4-Methyl-2-oxopentanoate. L-Leucine + H2O + NAD+ <=> 4-Methyl-2-oxopentanoate + Ammonia + NADH + H+ (R01088, EC 1.4.1.9). Catalysed by leucine dehydrogenase: D770_12395.
* 3-Methyl-2-oxobutanoic acid + Thiamin diphosphate => 2-Methyl-1-hydroxypropyl-ThPP. 3-Methyl-2-oxobutanoic acid + Thiamin diphosphate <=> 2-Methyl-1-hydroxypropyl-ThPP + CO2 (R07599, EC 1.2.4.4). Catalysed by 2-oxoisovalerate dehydrogenase E1 component: D770_08525, D770_18555.
* 2-Methyl-1-hydroxypropyl-ThPP + Enzyme N6-(lipoyl)lysine <=> [Dihydrolipoyllysine-residue (2-methylpropanoyl)transferase] S-(2-methylpropanoyl)dihydrolipoyllysine + Thiamin diphosphate (R07600, EC 1.2.4.4). Catalysed by 2-oxoisovalerate dehydrogenase E1 component: D770_08525, D770_18555.
* (S)-3-Methyl-2-oxopentanoic acid + Thiamin diphosphate => 2-Methyl-1-hydroxybutyl-ThPP. (S)-3-Methyl-2-oxopentanoic acid + Thiamin diphosphate <=> 2-Methyl-1-hydroxybutyl-ThPP + CO2 (R07603, EC 1.2.4.4). Catalysed by 2-oxoisovalerate dehydrogenase E1 component: D770_08525, D770_18555.
* Enzyme N6-(lipoyl)lysine + 2-Methyl-1-hydroxybutyl-ThPP => [Dihydrolipoyllysine-residue (2-methylpropanoyl)transferase] S-(2-methylbutanoyl)dihydrolipoyllysine + Thiamin diphosphate. 2-Methyl-1-hydroxybutyl-ThPP + Enzyme N6-(lipoyl)lysine <=> [Dihydrolipoyllysine-residue (2-methylpropanoyl)transferase] S-(2-methylbutanoyl)dihydrolipoyllysine + Thiamin diphosphate (R07604, EC 1.2.4.4). Catalysed by 2-oxoisovalerate dehydrogenase E1 component: D770_08525, D770_18555.
* 2-Methylbut-2-enoyl-CoA => (2S,3S)-3-Hydroxy-2-methylbutanoyl-CoA. (2S,3S)-3-Hydroxy-2-methylbutanoyl-CoA <=> 2-Methylbut-2-enoyl-CoA + H2O (R04204, EC 4.2.1.17). Catalysed by enoyl-CoA hydratase: D770_07980.
* 2-Methylacetoacetyl-CoA => Propanoyl-CoA + Acetyl-CoA. Propanoyl-CoA + Acetyl-CoA <=> CoA + 2-Methylacetoacetyl-CoA (R00927, EC 2.3.1.16). Catalysed by acetyl-CoA acyltransferase: D770_16420.
* Acetyl-CoA <=> Acetoacetyl-CoA. 2 Acetyl-CoA <=> CoA + Acetoacetyl-CoA (R00238, EC 2.3.1.16, 2.3.1.9). Catalysed by acetyl-CoA C-acetyltransferase: D770_21790; acetyl-CoA acyltransferase: D770_16420.
* 2-Methylprop-2-enoyl-CoA => (S)-3-Hydroxyisobutyryl-CoA. 2-Methylprop-2-enoyl-CoA + H2O <=> (S)-3-Hydroxyisobutyryl-CoA (R04224, EC 4.2.1.17). Catalysed by enoyl-CoA hydratase: D770_07980.
* (S)-Methylmalonate semialdehyde => Methylmalonate. (S)-Methylmalonate semialdehyde + NAD+ + H2O <=> Methylmalonate + NADH + H+ (R03869, EC 1.2.1.3). Catalysed by aldehyde dehydrogenase (NAD+): D770_16455.
* 3-Methylcrotonyl-CoA <=> 3-Hydroxyisovaleryl-CoA. 3-Hydroxyisovaleryl-CoA <=> 3-Methylcrotonyl-CoA + H2O (R04137, EC 4.2.1.17). Catalysed by enoyl-CoA hydratase: D770_07980.
* Acetoacetate <=> Acetoacetyl-CoA. Succinyl-CoA + Acetoacetate <=> Succinate + Acetoacetyl-CoA (R00410, EC 2.8.3.5). Catalysed by 3-oxoacid CoA-transferase subunit A: D770_04535; 3-oxoacid CoA-transferase subunit B: D770_04540.
* L-Valine <=> 3-Methyl-2-oxobutanoic acid. L-Valine + 2-Oxoglutarate <=> 3-Methyl-2-oxobutanoic acid + L-Glutamate (R01214, EC 2.6.1.42). Catalysed by branched-chain amino acid aminotransferase: D770_11235, D770_14870, D770_18070, D770_26285.
* L-Valine <=> 3-Methyl-2-oxobutanoic acid. L-Valine + H2O + NAD+ <=> 3-Methyl-2-oxobutanoic acid + Ammonia + NADH + H+ (R01434, EC 1.4.1.9). Catalysed by leucine dehydrogenase: D770_12395.
* 2-Methyl-3-oxopropanoate => Propanoyl-CoA. 2-Methyl-3-oxopropanoate + CoA + NAD+ <=> Propanoyl-CoA + CO2 + NADH + H+ (R00922, EC 1.2.1.27). Catalysed by malonate-semialdehyde dehydrogenase (acetylating) / methylmalonate-semialdehyde dehydrogenase: D770_23815.
* L-Isoleucine <=> (S)-3-Methyl-2-oxopentanoic acid. L-Isoleucine + 2-Oxoglutarate <=> (S)-3-Methyl-2-oxopentanoic acid + L-Glutamate (R02199, EC 2.6.1.42). Catalysed by branched-chain amino acid aminotransferase: D770_11235, D770_14870, D770_18070, D770_26285.

This pathway is Valine, leucine and isoleucine degradation - Flammeovirgaceae bacterium.
KEGG pathway fbt00280
Class: Metabolism > Amino acid metabolism
